L-valine biosynthesis in Micromonospora craniellae

Class: Amino-acid biosynthesis. Proteins placed by automatic annotation (unreviewed entries).

Sub-pathway: L-valine from pyruvate
Step 1 of 4: acetolactate synthase (EC 2.2.1.6). Genes: D0Q02_20100 (A0A372FVI2), D0Q02_20095 (A0A372FW91)
  2 pyruvate + H(+) = (2S)-2-acetolactate + CO2 [RHEA:25249]
Step 2 of 4: ketol-acid reductoisomerase (NADP(+)) (EC 1.1.1.86); ketol-acid reductoisomerase [NAD(P)(+)] (EC 1.1.1.383). Genes: ilvC (D0Q02_20090, A0A372FWD5)
  (2R)-2,3-dihydroxy-3-methylbutanoate + NADP(+) = (2S)-2-acetolactate + NADPH + H(+) [RHEA:22068]
  (2R,3R)-2,3-dihydroxy-3-methylpentanoate + NADP(+) = (S)-2-ethyl-2-hydroxy-3-oxobutanoate + NADPH + H(+) [RHEA:13493]
Step 3 of 4: dihydroxy-acid dehydratase (EC 4.2.1.9). Genes: ilvD (D0Q02_20110, A0A372FVL7)
  (2R,3R)-2,3-dihydroxy-3-methylpentanoate = (S)-3-methyl-2-oxopentanoate + H2O [RHEA:27694]
  (2R)-2,3-dihydroxy-3-methylbutanoate = 3-methyl-2-oxobutanoate + H2O [RHEA:24809]
Step 4 of 4: branched-chain-amino-acid transaminase (EC 2.6.1.42). Genes: D0Q02_20065 (A0A372FW61)
  L-leucine + 2-oxoglutarate = 4-methyl-2-oxopentanoate + L-glutamate [RHEA:18321]
  L-valine + 2-oxoglutarate = 3-methyl-2-oxobutanoate + L-glutamate [RHEA:24813]
  L-isoleucine + 2-oxoglutarate = (S)-3-methyl-2-oxopentanoate + L-glutamate [RHEA:24801]
